Organism: Bacillus tequilensis. Proteins placed by automatic annotation (unreviewed entries).

Other members. Genes: rfbD (G4P54_19480, A0A6H0WR71)

Pathway: dTDP-L-rhamnose biosynthesis (carbohydrate biosynthesis) in Bacillus tequilensis.
